A KEGG organism pathway
Organism: Neisseria subflava (Prokaryotes > Bacteria > Betaproteobacteria > Neisseria)
The steps and any description are KEGG's general ones. This genome's genes are matched to them by orthology.

Reaction sequence 1 (genes listed for only part of it):
Step 1: GTP => 2,5-Diamino-6-(5-phospho-D-ribosylamino)pyrimidin-4(3H)-one. GTP + 4 H2O <=> Formate + 2,5-Diamino-6-(5-phospho-D-ribosylamino)pyrimidin-4(3H)-one + 2 Orthophosphate (R00425, EC 3.5.4.25). Catalysed by GTP cyclohydrolase II: ribA (FAH66_06310); 3,4-dihydroxy 2-butanone 4-phosphate synthase / GTP cyclohydrolase II: ribB (FAH66_02295).
Step 2: 2,5-Diamino-6-(5-phospho-D-ribosylamino)pyrimidin-4(3H)-one => 5-Amino-6-(5'-phosphoribosylamino)uracil. 2,5-Diamino-6-(5-phospho-D-ribosylamino)pyrimidin-4(3H)-one + H2O <=> 5-Amino-6-(5'-phosphoribosylamino)uracil + Ammonia (R03459, EC 3.5.4.26). Catalysed by diaminohydroxyphosphoribosylaminopyrimidine deaminase / 5-amino-6-(5-phosphoribosylamino)uracil reductase: ribD (FAH66_10545).
Step 3: 5-Amino-6-(5'-phosphoribosylamino)uracil => 5-Amino-6-(5'-phospho-D-ribitylamino)uracil. 5-Amino-6-(5'-phospho-D-ribitylamino)uracil + NADP+ <=> 5-Amino-6-(5'-phosphoribosylamino)uracil + NADPH + H+ (R03458, EC 1.1.1.193). Catalysed by diaminohydroxyphosphoribosylaminopyrimidine deaminase / 5-amino-6-(5-phosphoribosylamino)uracil reductase: ribD.
Step 4: 5-Amino-6-(5'-phospho-D-ribitylamino)uracil => 5-Amino-6-(1-D-ribitylamino)uracil. Reaction R07280. No gene is listed for this step.
Step 5: New starting compound: D-Ribulose 5-phosphate => L-3,4-Dihydroxybutan-2-one 4-phosphate. D-Ribulose 5-phosphate <=> L-3,4-Dihydroxybutan-2-one 4-phosphate + Formate (R07281, EC 4.1.99.12). Catalysed by 3,4-dihydroxy 2-butanone 4-phosphate synthase / GTP cyclohydrolase II: ribB.
Step 6: 5-Amino-6-(1-D-ribitylamino)uracil + L-3,4-Dihydroxybutan-2-one 4-phosphate => 6,7-Dimethyl-8-(D-ribityl)lumazine. 5-Amino-6-(1-D-ribitylamino)uracil + L-3,4-Dihydroxybutan-2-one 4-phosphate <=> 6,7-Dimethyl-8-(D-ribityl)lumazine + 2 H2O + Orthophosphate (R04457, EC 2.5.1.78). Catalysed by 6,7-dimethyl-8-ribityllumazine synthase: FAH66_00930.
Step 7: 6,7-Dimethyl-8-(D-ribityl)lumazine => Riboflavin. 2 6,7-Dimethyl-8-(D-ribityl)lumazine <=> Riboflavin + 5-Amino-6-(1-D-ribitylamino)uracil (R00066, EC 2.5.1.9). Catalysed by riboflavin synthase: FAH66_05095.
Step 8: Riboflavin => FMN. ATP + Riboflavin <=> ADP + FMN (R00549, EC 2.7.1.26). Catalysed by riboflavin kinase / FMN adenylyltransferase: ribF (FAH66_05685).
Step 9: FMN => FAD. ATP + FMN <=> Diphosphate + FAD (R00161, EC 2.7.7.2). Catalysed by riboflavin kinase / FMN adenylyltransferase: ribF.

Further reactions:
FMN => Reduced FMN. Reduced FMN + NAD+ <=> FMN + NADH + H+ (R05705, EC 1.5.1.36). Catalysed by flavin reductase (NADH): hpaC (FAH66_10430).
Dimethylallyl phosphate + Reduced FMN => Prenylated FMNH2. Dimethylallyl phosphate + Reduced FMN <=> Prenylated FMNH2 + Orthophosphate (R11225, EC 2.5.1.129). Catalysed by flavin prenyltransferase: FAH66_07925.
Riboflavin => Reduced riboflavin. Reduced riboflavin + NAD+ <=> Riboflavin + NADH + H+ (R09750, EC 1.5.1.36). Catalysed by flavin reductase (NADH): hpaC.
FAD => FADH2. FADH2 + NAD+ <=> FAD + NADH + H+ (R09748, EC 1.5.1.36). Catalysed by flavin reductase (NADH): hpaC.
Dimethylallyl diphosphate => Dimethylallyl phosphate. Dimethylallyl diphosphate + H2O <=> Dimethylallyl phosphate + Orthophosphate (R12896, EC 3.6.1.-). Catalysed by ADP-ribose diphosphatase: FAH66_05415.

The pathway described above: Riboflavin metabolism - Neisseria subflava
KEGG pathway nsf00740
Class: Metabolism > Metabolism of cofactors and vitamins
